Tricarboxylic acid cycle in Sphingobacterium lactis

Class: Carbohydrate metabolism. Proteins placed by automatic annotation (unreviewed entries).

Sub-pathway: (S)-malate from fumarate
Step 1 of 1: fumarate hydratase (EC 4.2.1.2). Genes: fumC (SAMN05421877_11835, A0A1H6CQG5)
  (S)-malate = fumarate + H2O [RHEA:12460]

Sub-pathway: oxaloacetate from (S)-malate (quinone route)
Step 1 of 1: malate dehydrogenase (quinone) (EC 1.1.5.4). Genes: mqo (SAMN05421877_102197, A0A1H5U792)
  (S)-malate + a quinone = a quinol + oxaloacetate [RHEA:46012]

Sub-pathway: isocitrate from oxaloacetate
Step 1 of 2: citrate synthase (unknown stereospecificity) (EC 2.3.3.16); citrate (Si)-synthase (EC 2.3.3.1). Genes: SAMN05421877_108196 (A0A1H6AMY2)
  oxaloacetate + acetyl-CoA + H2O = citrate + CoA + H(+) [RHEA:16845]
Step 1 of 2: citrate synthase (unknown stereospecificity) (EC 2.3.3.16); citrate (Si)-synthase (EC 2.3.3.1); 2-methylcitrate synthase (EC 2.3.3.5). Genes: SAMN05421877_110113 (A0A1H6BIM7)
  oxaloacetate + acetyl-CoA + H2O = citrate + CoA + H(+) [RHEA:16845]
  propanoyl-CoA + oxaloacetate + H2O = (2S,3S)-2-methylcitrate + CoA + H(+) [RHEA:23780]
Step 2 of 2: aconitate hydratase (EC 4.2.1.3). Genes: SAMN05421877_11024 (A0A1H6BD88)
  citrate = D-threo-isocitrate [RHEA:10336]

Sub-pathway: succinate from succinyl-CoA (ligase route)
Step 1 of 1: succinate--CoA ligase (ADP-forming) (EC 6.2.1.5); succinate--CoA ligase (GDP-forming) (EC 6.2.1.4). Genes: sucC (SAMN05421877_108126, A0A1H6AGD6), sucD (SAMN05421877_10928, A0A1H6AXW3)
  succinate + ATP + CoA = succinyl-CoA + ADP + phosphate [RHEA:17661]
  GTP + succinate + CoA = succinyl-CoA + GDP + phosphate [RHEA:22120]
